Micos13
Organism: Rattus norvegicus (translated from human by orthology)
Evidence: text mining, prediction, high-throughput screens or automatic expansion of pathway diagrams; not curated as such by hand
Identifier: M0R719

Text-mined or predicted regulation:
1. Transcription factors without a cited paper, each regulates transcription of Micos13: Ets1 [PAZAR, DoRothEA confidence D]; Max, Six5, Usf2 [ENCODE-proximal]